Cobalamine/B12 biosynthesis in Marinobacterium aestuarii ST58-10

Genome GCF_001651805.1 (Gammaproteobacteria); 9 of 24 orthologous groups present.

- CysG, Uroporphyrinogen-III C-methyltransferase (COG0007; EC 2.1.1.107): A8C75_RS06420 (WP_067379651.1, 483 aa)
- CobT2, Cobalamin biosynthesis cobaltochelatase CobT subunit (COG4547; EC 6.6.1.2): A8C75_RS20840 (WP_084784187.1, 604 aa)
- BtuR, ATP:corrinoid adenosyltransferase (COG2109; EC 2.5.1.17): A8C75_RS13720 (WP_067383371.1, 220 aa)
- PduO, Cob(II)alamin adenosyltransferase (COG2096; EC 2.5.1.17): A8C75_RS05910 (WP_067379401.1, 186 aa)
- CobQ, Cobyric acid synthase (COG1492; EC 6.3.5.10): A8C75_RS13700 (WP_067383363.1, 485 aa)
- CbiB, Cobalamin biosynthesis protein CobD/CbiB (COG1270; EC 6.3.1.10): A8C75_RS13710 (WP_227819923.1, 324 aa)
- CobU, Adenosyl cobinamide kinase/adenosyl cobinamide phosphate guanylyltransferase (COG2087; EC 2.7.7.62;EC 2.7.1.156): A8C75_RS05890 (WP_067379392.1, 170 aa)
- CobS, Cobalamin synthase CobS (adenosylcobinamide-GDP ribazoletransferase) (COG0368; EC 2.7.8.26): A8C75_RS07865 (WP_067380390.1, 254 aa)
- CobT, NaMN:DMB phosphoribosyltransferase (COG2038; EC 2.4.2.21): A8C75_RS05895 (WP_120785170.1, 356 aa)
Not found in this genome: CobF (COG2243), CobJ (COG1010), CobM (COG2875), CobK (COG2099), CobL (COG2241), CobL (COG2242), CobH (COG2082), CobB (COG1797), CobN (COG1429), CobY (COG2266), CbiK (COG4822), SirB (COG2138), CbiG (COG2073), CbiD (COG1903), CbiZ (COG1865)
